4 hydroxyphenylacetate catabolism in filamentous cyanobacterium ESFC 1
Subsystem of EMBL GEMs filamentous cyanobacterium ESFC 1, a genome-scale metabolic model of filamentous cyanobacterium ESFC 1. It holds 6 reactions and 3 genes.
The model file names no subsystems; reactions are grouped by the subsystem or pathway that their identifiers have in BiGG, VMH, KEGG or MetaCyc, so a group may be only a fragment of its pathway.

1. 4 hydroxyphenylacetate 3 monooxygenase FADH2 (4HOXPACMOF), EC 1.14.14.9
   FADH2 + O2 + 4-Hydroxyphenylacetate => FAD + H2O + 3-4-Dihydroxyphenylacetate  (cytosol)

2. 3 4 dihydroxyphenylacetate 2 3 dioxygenase (DHPDO), EC 1.13.11.15
   O2 + 3-4-Dihydroxyphenylacetate => H+ + 2-Hydroxy-5-carboxymethylmuconate-Semialdehyde  (cytosol)
   Genes: WP_018398636.1

3. 4 carboxy 2 hydroxymuconate 6 semialdehyde dehydrogenase (CMCMSAD), EC 1.2.1.60
   H2O + NAD+ + 2-Hydroxy-5-carboxymethylmuconate-Semialdehyde => 2 H+ + NADH + 5-Carboxymethyl-2-hydroxymuconate  (cytosol)

4. 5 carboxy 2 oxohept 3 enedioate decarboxylation (OPTCCL)
   H+ + 5-Carboxy-2-oxohept-3-enedioate => CO2 + 2-Hydroxyhepta-2-4-dienedioate  (cytosol)
   Genes: WP_018398591.1

5. 2hh24dd hydratase (2HH24DDH)
   H2O + 2-Hydroxyhepta-2-4-dienedioate => 4-Hydroxy-2-ketopimelate  (cytosol)

6. 4h2kpi Lyase (4H2KPILY), EC 4.1.2.52
   4-Hydroxy-2-ketopimelate => Pyruvate + Succinic semialdehyde  (cytosol)
   Genes: WP_026222118.1